Tyrosine metabolism in Microbulbifer mangrovi DD 13
Subsystem of EMBL GEMs Microbulbifer mangrovi DD 13, a genome-scale metabolic model of Microbulbifer mangrovi DD 13. It holds 6 reactions and 3 genes.
The model file names no subsystems; reactions are grouped by the subsystem or pathway that their identifiers have in BiGG, VMH, KEGG or MetaCyc, so a group may be only a fragment of its pathway.

1. 4 Hydroxyphenylpyruvateoxygen oxidoreductase (34HPPOR), EC 1.13.11.27
   3-(4-Hydroxyphenyl)pyruvate + O2 -> CO2 + Homogentisate  (cytosol)
   Genes: WP_078082978.1

2. Homogentisateoxygen 1 2 oxidoreductase  decyclizing (HGNTOR), EC 1.13.11.5
   O2 + Homogentisate -> H+ + 4 Maleylacetoacetate  (cytosol)

3. Maleylacetoacetate isomerase (MACACI), EC 5.2.1.2
   4 Maleylacetoacetate -> 4 Fumarylacetoacetate  (cytosol)
   Genes: WP_078085789.1

4. Fumarylacetoacetase (FUMAC), EC 3.7.1.2
   H2O + 4 Fumarylacetoacetate -> Acetoacetate + Fumarate + H+  (cytosol)

5. 2-hydroxyhepta-2,4-diene-1,7-dioate isomerase (HHDDI)
   2-Hydroxyhepta-2-4-dienedioate <-> 2-Oxohept-3-ene-1,7-dioate  (cytosol)
   Genes: WP_078083675.1

6. 2-oxo-hept-3-ene-1,7-dioate hydratase (OHEDH), EC 4.2.1.-
   H2O + 2-Oxohept-3-ene-1,7-dioate -> 2,4-Dihydroxyhept-2-enedioate  (cytosol)

Genes: WP_078082978.1, WP_078083675.1, WP_078085789.1